Organism: Anthoceros agrestis
Source: MapMan bin assignment (PLAZA 5.0)

Genes assigned to this bin (1):
- AagrBONN_evm.TU.Sc2ySwM_344.1281

MapMan bin: Solute transport > carrier-mediated transport > plastidial iron permease (PIC1)
Identifier: 24.2.24
Parent bin: Solute transport > carrier-mediated transport
